A KEGG organism pathway
Organism: Maylandia zebra (zebra mbuna) (Eukaryotes > Animals > Fishes > other Teleostei)
Derived from the reference map by orthology, which does not show that the pathway is active here.

Reaction sequence 1
(1) Acyl-CoA + Acetyl-CoA => 3-Oxoacyl-CoA. Acyl-CoA + Acetyl-CoA <=> CoA + 3-Oxoacyl-CoA (R00391, EC 2.3.1.16). Catalysed by acetyl-CoA acyltransferase 2: acaa2 (101475921); acetyl-CoA acyltransferase: hadhb (101471466).
(2) 3-Oxoacyl-CoA <=> (3S)-3-Hydroxyacyl-CoA. (3S)-3-Hydroxyacyl-CoA + NAD+ <=> 3-Oxoacyl-CoA + NADH + H+ (R01778, EC 1.1.1.211, 1.1.1.35). Catalysed by 3-hydroxyacyl-CoA dehydrogenase: hadh (101465947); enoyl-CoA hydratase / long-chain 3-hydroxyacyl-CoA dehydrogenase: hadhab (101468911), hadhaa (101473024).
(3) (3S)-3-Hydroxyacyl-CoA <=> trans-2,3-Dehydroacyl-CoA. (3S)-3-Hydroxyacyl-CoA <=> trans-2,3-Dehydroacyl-CoA + H2O (R02685, EC 4.2.1.17). Catalysed by enoyl-CoA hydratase: echs1 (101487381); enoyl-CoA hydratase / long-chain 3-hydroxyacyl-CoA dehydrogenase: hadhab, hadhaa.
(4) trans-2,3-Dehydroacyl-CoA => Acyl-CoA. Acyl-CoA + NADP+ <=> trans-2,3-Dehydroacyl-CoA + NADPH + H+ (R07162, EC 1.3.1.38). Catalysed by mitochondrial enoyl-[acyl-carrier protein] reductase / trans-2-enoyl-CoA reductase: mecr (101474487).
(5) From the substrate of step 1: Butanoyl-CoA + Acetyl-CoA => 3-Oxohexanoyl-CoA. Acetyl-CoA + Butanoyl-CoA <=> CoA + 3-Oxohexanoyl-CoA (R01177, EC 2.3.1.16). Catalysed by acetyl-CoA acyltransferase 2: acaa2; acetyl-CoA acyltransferase: hadhb.
(6) 3-Oxohexanoyl-CoA <=> (S)-Hydroxyhexanoyl-CoA. (S)-Hydroxyhexanoyl-CoA + NAD+ <=> 3-Oxohexanoyl-CoA + NADH + H+ (R04748, EC 1.1.1.211, 1.1.1.35). Catalysed by 3-hydroxyacyl-CoA dehydrogenase: hadh; enoyl-CoA hydratase / long-chain 3-hydroxyacyl-CoA dehydrogenase: hadhab, hadhaa.
(7) (S)-Hydroxyhexanoyl-CoA <=> trans-Hex-2-enoyl-CoA. (S)-Hydroxyhexanoyl-CoA <=> trans-Hex-2-enoyl-CoA + H2O (R04749, EC 4.2.1.17). Catalysed by enoyl-CoA hydratase: echs1; enoyl-CoA hydratase / long-chain 3-hydroxyacyl-CoA dehydrogenase: hadhab, hadhaa.
(8) trans-Hex-2-enoyl-CoA => Hexanoyl-CoA. trans-Hex-2-enoyl-CoA + NADPH + H+ <=> Hexanoyl-CoA + NADP+ (R06985, EC 1.3.1.38). Catalysed by mitochondrial enoyl-[acyl-carrier protein] reductase / trans-2-enoyl-CoA reductase: mecr.
(9) Hexanoyl-CoA + Acetyl-CoA => 3-Oxooctanoyl-CoA. Hexanoyl-CoA + Acetyl-CoA <=> CoA + 3-Oxooctanoyl-CoA (R04747, EC 2.3.1.16). Catalysed by acetyl-CoA acyltransferase 2: acaa2; acetyl-CoA acyltransferase: hadhb.
(10) 3-Oxooctanoyl-CoA <=> (S)-3-Hydroxyoctanoyl-CoA. (S)-3-Hydroxyoctanoyl-CoA + NAD+ <=> 3-Oxooctanoyl-CoA + NADH + H+ (R04745, EC 1.1.1.211, 1.1.1.35). Catalysed by 3-hydroxyacyl-CoA dehydrogenase: hadh; enoyl-CoA hydratase / long-chain 3-hydroxyacyl-CoA dehydrogenase: hadhab, hadhaa.
(11) (S)-3-Hydroxyoctanoyl-CoA <=> trans-Oct-2-enoyl-CoA. (S)-3-Hydroxyoctanoyl-CoA <=> trans-Oct-2-enoyl-CoA + H2O (R04746, EC 4.2.1.17). Catalysed by enoyl-CoA hydratase: echs1; enoyl-CoA hydratase / long-chain 3-hydroxyacyl-CoA dehydrogenase: hadhab, hadhaa.
(12) trans-Oct-2-enoyl-CoA => Octanoyl-CoA. Octanoyl-CoA + NADP+ <=> trans-Oct-2-enoyl-CoA + NADPH + H+ (R03776, EC 1.3.1.38). Catalysed by mitochondrial enoyl-[acyl-carrier protein] reductase / trans-2-enoyl-CoA reductase: mecr.
(13) Octanoyl-CoA + Acetyl-CoA => 3-Oxodecanoyl-CoA. Octanoyl-CoA + Acetyl-CoA <=> CoA + 3-Oxodecanoyl-CoA (R03778, EC 2.3.1.16). Catalysed by acetyl-CoA acyltransferase 2: acaa2; acetyl-CoA acyltransferase: hadhb.
(14) 3-Oxodecanoyl-CoA <=> (S)-Hydroxydecanoyl-CoA. (S)-Hydroxydecanoyl-CoA + NAD+ <=> 3-Oxodecanoyl-CoA + NADH + H+ (R04743, EC 1.1.1.211, 1.1.1.35). Catalysed by 3-hydroxyacyl-CoA dehydrogenase: hadh; enoyl-CoA hydratase / long-chain 3-hydroxyacyl-CoA dehydrogenase: hadhab, hadhaa.
(15) (S)-Hydroxydecanoyl-CoA <=> trans-Dec-2-enoyl-CoA. (S)-Hydroxydecanoyl-CoA <=> trans-Dec-2-enoyl-CoA + H2O (R04744, EC 4.2.1.17). Catalysed by enoyl-CoA hydratase: echs1; enoyl-CoA hydratase / long-chain 3-hydroxyacyl-CoA dehydrogenase: hadhab, hadhaa.
(16) trans-Dec-2-enoyl-CoA => Decanoyl-CoA. Decanoyl-CoA + NADP+ <=> trans-Dec-2-enoyl-CoA + NADPH + H+ (R04753, EC 1.3.1.38). Catalysed by mitochondrial enoyl-[acyl-carrier protein] reductase / trans-2-enoyl-CoA reductase: mecr.
(17) Decanoyl-CoA + Acetyl-CoA => 3-Oxododecanoyl-CoA. Decanoyl-CoA + Acetyl-CoA <=> CoA + 3-Oxododecanoyl-CoA (R04742, EC 2.3.1.16). Catalysed by acetyl-CoA acyltransferase 2: acaa2; acetyl-CoA acyltransferase: hadhb.
(18) 3-Oxododecanoyl-CoA <=> (S)-3-Hydroxydodecanoyl-CoA. (S)-3-Hydroxydodecanoyl-CoA + NAD+ <=> 3-Oxododecanoyl-CoA + NADH + H+ (R04741, EC 1.1.1.211, 1.1.1.35). Catalysed by 3-hydroxyacyl-CoA dehydrogenase: hadh; enoyl-CoA hydratase / long-chain 3-hydroxyacyl-CoA dehydrogenase: hadhab, hadhaa.
(19) (S)-3-Hydroxydodecanoyl-CoA <=> 2-trans-Dodecenoyl-CoA. (S)-3-Hydroxydodecanoyl-CoA <=> 2-trans-Dodecenoyl-CoA + H2O (R04170, EC 4.2.1.17). Catalysed by enoyl-CoA hydratase: echs1; enoyl-CoA hydratase / long-chain 3-hydroxyacyl-CoA dehydrogenase: hadhab, hadhaa.
(20) 2-trans-Dodecenoyl-CoA => Lauroyl-CoA. Lauroyl-CoA + NADP+ <=> 2-trans-Dodecenoyl-CoA + NADPH + H+ (R03856, EC 1.3.1.38). Catalysed by mitochondrial enoyl-[acyl-carrier protein] reductase / trans-2-enoyl-CoA reductase: mecr.
(21) Lauroyl-CoA + Acetyl-CoA => 3-Oxotetradecanoyl-CoA. Lauroyl-CoA + Acetyl-CoA <=> CoA + 3-Oxotetradecanoyl-CoA (R03858, EC 2.3.1.16). Catalysed by acetyl-CoA acyltransferase 2: acaa2; acetyl-CoA acyltransferase: hadhb.
(22) 3-Oxotetradecanoyl-CoA <=> (S)-3-Hydroxytetradecanoyl-CoA. (S)-3-Hydroxytetradecanoyl-CoA + NAD+ <=> 3-Oxotetradecanoyl-CoA + NADH (R04739, EC 1.1.1.211, 1.1.1.35). Catalysed by 3-hydroxyacyl-CoA dehydrogenase: hadh; enoyl-CoA hydratase / long-chain 3-hydroxyacyl-CoA dehydrogenase: hadhab, hadhaa.
(23) (S)-3-Hydroxytetradecanoyl-CoA <=> trans-Tetradec-2-enoyl-CoA. (S)-3-Hydroxytetradecanoyl-CoA <=> trans-Tetradec-2-enoyl-CoA + H2O (R04740, EC 4.2.1.17). Catalysed by enoyl-CoA hydratase: echs1; enoyl-CoA hydratase / long-chain 3-hydroxyacyl-CoA dehydrogenase: hadhab, hadhaa.
(24) trans-Tetradec-2-enoyl-CoA => Tetradecanoyl-CoA. Tetradecanoyl-CoA + NADP+ <=> trans-Tetradec-2-enoyl-CoA + NADPH + H+ (R03989, EC 1.3.1.38). Catalysed by mitochondrial enoyl-[acyl-carrier protein] reductase / trans-2-enoyl-CoA reductase: mecr.
(25) Tetradecanoyl-CoA + Acetyl-CoA => 3-Oxopalmitoyl-CoA. Tetradecanoyl-CoA + Acetyl-CoA <=> CoA + 3-Oxopalmitoyl-CoA (R03991, EC 2.3.1.16). Catalysed by acetyl-CoA acyltransferase 2: acaa2; acetyl-CoA acyltransferase: hadhb.
(26) 3-Oxopalmitoyl-CoA <=> (S)-3-Hydroxyhexadecanoyl-CoA. (S)-3-Hydroxyhexadecanoyl-CoA + NAD+ <=> 3-Oxopalmitoyl-CoA + NADH + H+ (R04737, EC 1.1.1.211, 1.1.1.35). Catalysed by 3-hydroxyacyl-CoA dehydrogenase: hadh; enoyl-CoA hydratase / long-chain 3-hydroxyacyl-CoA dehydrogenase: hadhab, hadhaa.
(27) (S)-3-Hydroxyhexadecanoyl-CoA <=> trans-Hexadec-2-enoyl-CoA. (S)-3-Hydroxyhexadecanoyl-CoA <=> trans-Hexadec-2-enoyl-CoA + H2O (R04738, EC 4.2.1.17). Catalysed by enoyl-CoA hydratase: echs1; enoyl-CoA hydratase / long-chain 3-hydroxyacyl-CoA dehydrogenase: hadhab, hadhaa.
(28) trans-Hexadec-2-enoyl-CoA => Palmitoyl-CoA. Palmitoyl-CoA + NADP+ <=> trans-Hexadec-2-enoyl-CoA + NADPH + H+ (R01278, EC 1.3.1.38). Catalysed by mitochondrial enoyl-[acyl-carrier protein] reductase / trans-2-enoyl-CoA reductase: mecr.

Further reactions
Palmitoyl-CoA => Hexadecanoic acid. Palmitoyl-CoA + H2O <=> CoA + Hexadecanoic acid (R01274, EC 3.1.2.2, 3.1.2.22). Catalysed by acyl-coenzyme A thioesterase 1/2/4: 101478905, 101480502, 101483360, 101483381, 101484556, 101487854, 106676645; palmitoyl-protein thioesterase: 101472327, ppt2b (101475534), ppt1 (101479416); acyl-coenzyme A thioesterase 7: acot7 (101466734).
Malonyl-CoA + Very-long-chain acyl-CoA => Very-long-chain 3-oxoacyl-CoA. Very-long-chain acyl-CoA + Malonyl-CoA <=> Very-long-chain 3-oxoacyl-CoA + CO2 + CoA (R10825, EC 2.3.1.199). Catalysed by elongation of very long chain fatty acids protein 6: elovl6l (101468487), elovl6 (101486796), 101487029; elongation of very long chain fatty acids protein 5: elovl5 (101471581); elongation of very long chain fatty acids protein 1: elovl1b (101477957), elovl1a (101481208); elongation of very long chain fatty acids protein 4: 101477514, elovl8a (101479286), elovl4a (101481327), elovl8b (101483690), 112431397, 112431742, 112432417, 112433434, 112433435, 112434435, 112434813, 112434814, 112436132, 112436141; elongation of very long chain fatty acids protein 7: elovl7a (101473791).
Very-long-chain 3-oxoacyl-CoA => Very-long-chain (3R)-3-hydroxyacyl-CoA. Very-long-chain (3R)-3-hydroxyacyl-CoA + NADP+ <=> Very-long-chain 3-oxoacyl-CoA + NADPH + H+ (R10826, EC 1.1.1.330). Catalysed by 17beta-estradiol 17-dehydrogenase / very-long-chain 3-oxoacyl-CoA reductase: hsd20b2 (101464359), hsd17b12b (101469758), hsd17b12a (101474165).
Very-long-chain (3R)-3-hydroxyacyl-CoA => Very-long-chain trans-2,3-dehydroacyl-CoA. Very-long-chain (3R)-3-hydroxyacyl-CoA <=> Very-long-chain trans-2,3-dehydroacyl-CoA + H2O (R10827, EC 4.2.1.134). Catalysed by very-long-chain (3R)-3-hydroxyacyl-CoA dehydratase: 101467683, hacd3 (101468089), hacd4 (101472136), hacd1 (101479872), hacd2 (101481030), 112430987.
Very-long-chain trans-2,3-dehydroacyl-CoA => Long-chain acyl-CoA. Very-long-chain acyl-CoA + NADP+ <=> Very-long-chain trans-2,3-dehydroacyl-CoA + NADPH + H+ (R10828, EC 1.3.1.93). Catalysed by very-long-chain enoyl-CoA reductase: tecrl2a (101469805), tecra (101471785), tecrb (101483996).
Long-chain acyl-CoA => Long-chain fatty acid. Long-chain acyl-CoA + H2O <=> Long-chain fatty acid + CoA (R09450, EC 3.1.2.2). Catalysed by acyl-coenzyme A thioesterase 1/2/4: 101478905, 101480502, 101483360, 101483381, 101484556, 101487854, 106676645; acyl-coenzyme A thioesterase THEM4: them4 (101466288); acyl-coenzyme A thioesterase 7: acot7; acyl-coenzyme A thioesterase MBLAC2: mblac2 (101482194).

This pathway is Fatty acid elongation - Maylandia zebra (zebra mbuna).
KEGG pathway mze00062
Class: Metabolism > Lipid metabolism

Modules complete in this genome
Fatty acid elongation in endoplasmic reticulum (M00415)
Fatty acid elongation in mitochondria (M00085)
